Organism: Acinetobacter puyangensis. Proteins placed by automatic annotation (unreviewed entries).

Sub-pathway: 5-aminolevulinate from L-glutamyl-tRNA(Glu)
Step 1 of 2: glutamyl-tRNA reductase (EC 1.2.1.70). Genes: hemA (SAMN05421731_10494, A0A240E7K9)
  (S)-4-amino-5-oxopentanoate + tRNA(Glu) + NADP(+) = L-glutamyl-tRNA(Glu) + NADPH + H(+) [RHEA:12344]
Step 2 of 2: glutamate-1-semialdehyde 2,1-aminomutase (EC 5.4.3.8). Genes: hemL (SAMN05421731_104262, A0A240E836)
  (S)-4-amino-5-oxopentanoate = 5-aminolevulinate [RHEA:14265]

Sub-pathway: coproporphyrinogen-III from 5-aminolevulinate
Step 1 of 4: porphobilinogen synthase (EC 4.2.1.24). Genes: SAMN05421731_11463 (A0A240EEP5)
  2 5-aminolevulinate = porphobilinogen + 2 H2O + H(+) [RHEA:24064]
Step 2 of 4: hydroxymethylbilane synthase (EC 2.5.1.61). Genes: hemC (SAMN05421731_11017, A0A240EEC4)
  4 porphobilinogen + H2O = hydroxymethylbilane + 4 NH4(+) [RHEA:13185]
Step 3 of 4: uroporphyrinogen-III synthase (EC 4.2.1.75). Genes: SAMN05421731_11016 (A0A240EDL5)
  hydroxymethylbilane = uroporphyrinogen III + H2O [RHEA:18965]
Step 4 of 4: uroporphyrinogen decarboxylase (EC 4.1.1.37). Genes: hemE (SAMN05421731_104252, A0A240E815)
  uroporphyrinogen III + 4 H(+) = coproporphyrinogen III + 4 CO2 [RHEA:19865]

Sub-pathway: protoporphyrin-IX from protoporphyrinogen-IX
Step 1 of 1. Genes: SAMN05421731_1169 (A0A240EDD1)
  protoporphyrinogen IX + 3 A = protoporphyrin IX + 3 AH2 [RHEA:62000]

Pathway: protoporphyrin-IX biosynthesis (porphyrin-containing compound metabolism) in Acinetobacter puyangensis.
